AGORA2 Streptococcus sp I G2: Ubiquinone and other terpenoid-quinone biosynthesis
Organism: Streptococcus sp I G2
13 reactions.

1. Chorismate pyruvate lyase, EC 4.1.3.40
   chorismate -> 4-hydroxybenzoate + Pyruvate  (cytosol)

2. Hydroxybenzoate octaprenyltransferase, EC 2.5.1.39
   4-hydroxybenzoate + all-trans-Octaprenyl diphosphate -> 3-Octaprenyl-4-hydroxybenzoate + Diphosphate  (cytosol)

3. Octaprenyl-hydroxybenzoate decarboxylase, EC 4.1.1.-
   3-Octaprenyl-4-hydroxybenzoate + H+ -> 2-Octaprenylphenol + CO2  (cytosol)

4. 2-Octaprenylphenol hydroxylase (anaerobic)
   2-Octaprenylphenol + 2 ATP + 3 H2O + NAD+ -> 2-Octaprenyl-6-hydroxyphenol + 2 ADP + 3 H+ + NADH + 2 phosphate  (cytosol)

5. 2-octaprenyl-6-hydroxyphenol methylase, EC 2.1.1.222, 2.1.1.64
   2-Octaprenyl-6-hydroxyphenol + S-Adenosyl-L-methionine -> 2-Octaprenyl-6-methoxyphenol + S-Adenosyl-L-homocysteine + H+  (cytosol)

6. 2-octaprenyl-6-methoxyphenol hydroxylase (anaerobic), EC 1.14.13.-
   2-Octaprenyl-6-methoxyphenol + 2 ATP + 3 H2O + NAD+ -> 2-Octaprenyl-6-methoxy-1,4-benzoquinol + 2 ADP + 3 H+ + NADH + 2 phosphate  (cytosol)

7. 2-Octaprenyl-6-methoxy-benzoquinol methylase, EC 2.1.1.201
   2-Octaprenyl-6-methoxy-1,4-benzoquinol + S-Adenosyl-L-methionine -> 2-Octaprenyl-3-methyl-6-methoxy- 1,4-benzoquinol + S-Adenosyl-L-homocysteine + H+  (cytosol)

8. 2-Octaprenyl-3-methyl-6-methoxy-1,4-benzoquinol hydroxylase (anaerobic), EC 1.14.13.-
   2-Octaprenyl-3-methyl-6-methoxy- 1,4-benzoquinol + 2 ATP + 3 H2O + NAD+ -> 2-Octaprenyl-3-methyl-5-hydroxy-6-methoxy-1,4-benzoquinol + 2 ADP + 3 H+ + NADH + 2 phosphate  (cytosol)

9. 3-Dimethylubiquinonol 3-methyltransferase, EC 2.1.1.64
   2-Octaprenyl-3-methyl-5-hydroxy-6-methoxy-1,4-benzoquinol + S-Adenosyl-L-methionine -> S-Adenosyl-L-homocysteine + H+ + Ubiquinol-8  (cytosol)

10. S-adenosylmethione:2-demthylmenaquinone methyltransferase (menaquinone 7), reversed, EC 2.1.1.163
   S-Adenosyl-L-homocysteine + H+ + Menaquinone 7 -> 2-Demethylmenaquinone 7 + S-Adenosyl-L-methionine  (cytosol)

11. 1,4-dihydroxy-2-naphthoate polyprenyltransferase, EC 2.5.1.74
   2-Demethylmenaquinone 7 + CO2 + NADH + Diphosphate -> 1,4-Dihydroxy-2-naphthoate + all-trans-Heptaprenyl diphosphate + NAD+  (cytosol)

12. 1,4-dihydroxy-2-naphthoate octaprenyltransferase, EC 2.5.1.74
   1,4-Dihydroxy-2-naphthoate + H+ + all-trans-Octaprenyl diphosphate -> 2-Demethylmenaquinol 8 + CO2 + Diphosphate  (cytosol)

13. S-adenosylmethione:2-demthylmenaquinone methyltransferase (menaquinone 8)
   2-Demethylmenaquinone 8 + S-Adenosyl-L-methionine <-> S-Adenosyl-L-homocysteine + H+ + Menaquinone 8  (cytosol)